Vesicle trafficking > endocytic trafficking > ESCRT-mediated sorting > ESCRT-III complex > associated component FREE1
Pisum sativum, MapMan bin assignment (PLAZA 5.0)

Identifier: 22.4.1.3.7
Parent bin: Vesicle trafficking > endocytic trafficking > ESCRT-mediated sorting > ESCRT-III complex

Genes assigned to this bin (1):
- Psat5g012920
